Glycosylphosphatidylinositol-anchor biosynthesis in Electrophorus electricus

Class: Glycolipid biosynthesis. Proteins placed by automatic annotation (unreviewed entries).

Member: phosphatidylinositol N-acetylglucosaminyltransferase (EC 2.4.1.198). Genes: PIGA (A0A4W4GNX5)
  a 1,2-diacyl-sn-glycero-3-phospho-(1D-myo-inositol) + UDP-N-acetyl-alpha-D-glucosamine = a 6-(N-acetyl-alpha-D-glucosaminyl)-1-(1,2-diacyl-sn-glycero-3-phospho)-1D-myo-inositol + UDP + H(+) [RHEA:14789]
Other members. Genes: pigu (A0A4W4DMV6), PIGL (A0A4W4EJ64), PIGV (A0A4W4ENG2), PIGN (A0A4W4F5L9), PIGK (A0A4W4FGG8), PIGC (A0A4W4FIE2), PIGP (A0A4W4FNP1), PIGH (A0A4W4FU69), PIGG (A0A4W4G4F4), PIGO (A0A4W4G8W1), PIGF (A0A4W4GCI2), PIGS (A0A4W4GW87), PIGM (A0A4W4H481), PIGX (A0A4W4HK60), PIGW (A0A4W4HPR3)
